# Glycolysis / Gluconeogenesis - Neobacillus niacini
KEGG pathway nna00010
Organism: Neobacillus niacini (Prokaryotes > Bacteria > Bacilli > Neobacillus)
Genes are placed on KEGG's reference pathway by orthology. The organism may not use every step.
Only part of this genome's gene assignments is listed here.
Class: Metabolism > Carbohydrate metabolism

[Glycolysis (Embden-Meyerhof pathway), glucose => pyruvate (module M00001, complete in this genome)]
Step 1: alpha-D-Glucose => alpha-D-Glucose 6-phosphate. ATP + alpha-D-Glucose <=> ADP + alpha-D-Glucose 6-phosphate (R01786, EC 2.7.1.2). Catalysed by glucokinase: ACN6MT_22810.
Step 2: alpha-D-Glucose 6-phosphate <=> D-Fructose 6-phosphate (R13199, EC 5.3.1.9). Catalysed by glucose-6-phosphate isomerase: ACN6MT_10190.
Step 3: D-Fructose 6-phosphate => D-Fructose 1,6-bisphosphate. ATP + D-Fructose 6-phosphate <=> ADP + D-Fructose 1,6-bisphosphate (R00756, EC 2.7.1.11). Catalysed by 6-phosphofructokinase 1: pfkA (ACN6MT_11585).
Step 4: D-Fructose 1,6-bisphosphate <=> Glycerone phosphate + D-Glyceraldehyde 3-phosphate. Reaction R01068.
Step 5: Glycerone phosphate <=> D-Glyceraldehyde 3-phosphate. D-Glyceraldehyde 3-phosphate <=> Glycerone phosphate (R01015, EC 5.3.1.1). Catalysed by triosephosphate isomerase (TIM): tpiA (ACN6MT_09575).
Step 6: D-Glyceraldehyde 3-phosphate <=> 3-Phospho-D-glyceroyl phosphate. D-Glyceraldehyde 3-phosphate + Orthophosphate + NAD+ <=> 3-Phospho-D-glyceroyl phosphate + NADH + H+ (R01061, EC 1.2.1.12). Catalysed by glyceraldehyde 3-phosphate dehydrogenase (phosphorylating): gap (ACN6MT_09565).
Step 7: 3-Phospho-D-glyceroyl phosphate <=> 3-Phospho-D-glycerate. Reaction R01512.
Step 8: 3-Phospho-D-glycerate <=> 2-Phospho-D-glycerate. 2-Phospho-D-glycerate <=> 3-Phospho-D-glycerate (R01518, EC 5.4.2.12). Catalysed by 2,3-bisphosphoglycerate-independent phosphoglycerate mutase: gpmI (ACN6MT_09580).
Step 9: 2-Phospho-D-glycerate <=> Phosphoenolpyruvate. 2-Phospho-D-glycerate <=> Phosphoenolpyruvate + H2O (R00658, EC 4.2.1.11). Catalysed by enolase 1/2/3: eno (ACN6MT_09585).
Step 10: Phosphoenolpyruvate => Pyruvate. ATP + Pyruvate <=> ADP + Phosphoenolpyruvate (R00200, EC 2.7.1.40). Catalysed by pyruvate kinase: pyk (ACN6MT_11590).

[Gluconeogenesis, oxaloacetate => fructose-6P (module M00003, complete in this genome)]
Step 1: Oxaloacetate => Phosphoenolpyruvate. ATP + Oxaloacetate <=> ADP + Phosphoenolpyruvate + CO2 (R00341, EC 4.1.1.49). Catalysed by phosphoenolpyruvate carboxykinase (ATP): pckA (ACN6MT_10835).
Step 2: Phosphoenolpyruvate <=> 2-Phospho-D-glycerate. Reaction R00658 (eno), as in step 9 of module M00001.
Step 3: 2-Phospho-D-glycerate <=> 3-Phospho-D-glycerate. Reaction R01518 (gpmI), as in step 8 of module M00001.
Step 4: 3-Phospho-D-glycerate <=> 3-Phospho-D-glyceroyl phosphate. Reaction R01512.
Step 5: 3-Phospho-D-glyceroyl phosphate <=> D-Glyceraldehyde 3-phosphate. Reaction R01061 (gap), as in step 6 of module M00001.
Step 6: D-Glyceraldehyde 3-phosphate <=> Glycerone phosphate. Reaction R01015 (tpiA), as in step 5 of module M00001.
Step 7: Glycerone phosphate + D-Glyceraldehyde 3-phosphate <=> D-Fructose 1,6-bisphosphate. Reaction R01068.
Step 8: D-Fructose 1,6-bisphosphate => D-Fructose 6-phosphate. D-Fructose 1,6-bisphosphate + H2O <=> D-Fructose 6-phosphate + Orthophosphate (R00762, EC 3.1.3.11). Catalysed by fructose-1,6-bisphosphatase II: glpX (ACN6MT_05095); fructose-1,6-bisphosphatase III: fbp (ACN6MT_24255).

[Further reactions]
- Pyruvate <=> Acetyl-CoA. 2 Reduced ferredoxin + Acetyl-CoA + CO2 + 2 H+ <=> 2 Oxidized ferredoxin + Pyruvate + CoA (R01196, EC 1.2.7.1). Catalysed by pyruvate ferredoxin oxidoreductase alpha subunit: ACN6MT_25945.
- Pyruvate + Thiamin diphosphate => 2-(alpha-Hydroxyethyl)thiamine diphosphate. Pyruvate + Thiamin diphosphate <=> 2-(alpha-Hydroxyethyl)thiamine diphosphate + CO2 (R00014, EC 1.2.4.1). Catalysed by pyruvate dehydrogenase E1 component subunit alpha: pdhA (ACN6MT_25665).
- 2-(alpha-Hydroxyethyl)thiamine diphosphate + Enzyme N6-(lipoyl)lysine <=> [Dihydrolipoyllysine-residue acetyltransferase] S-acetyldihydrolipoyllysine + Thiamin diphosphate (R03270, EC 1.2.4.1). Catalysed by pyruvate dehydrogenase E1 component subunit alpha: pdhA.
- Enzyme N6-(dihydrolipoyl)lysine <=> Enzyme N6-(lipoyl)lysine. Enzyme N6-(dihydrolipoyl)lysine + NAD+ <=> Enzyme N6-(lipoyl)lysine + NADH + H+ (R07618, EC 1.8.1.4). Catalysed by dihydrolipoyl dehydrogenase: lpdA (ACN6MT_00365), lpdA (ACN6MT_13435), lpdA (ACN6MT_17360), lpdA (ACN6MT_19240), lpdA (ACN6MT_25650).
- beta-D-Glucose => beta-D-Glucose 6-phosphate. ATP + beta-D-Glucose <=> ADP + beta-D-Glucose 6-phosphate (R01600, EC 2.7.1.2). Catalysed by glucokinase: ACN6MT_22810.
- alpha-D-Glucose 6-phosphate <=> beta-D-Glucose 6-phosphate (R02739, EC 5.3.1.9). Catalysed by glucose-6-phosphate isomerase: ACN6MT_10190.
- alpha-D-Glucose 6-phosphate <=> beta-D-Fructose 6-phosphate (R02740, EC 5.3.1.9). Catalysed by glucose-6-phosphate isomerase: ACN6MT_10190.
- Pyruvate <=> Phosphoenolpyruvate. ATP + Pyruvate + Orthophosphate <=> AMP + Phosphoenolpyruvate + Diphosphate (R00206, EC 2.7.9.1). Catalysed by pyruvate, orthophosphate dikinase: ppdK (ACN6MT_16140).
- Acetyl-CoA => Acetate. ATP + Acetate + CoA <=> ADP + Acetyl-CoA + Orthophosphate (R00229, EC 6.2.1.13). Catalysed by acetate---CoA ligase (ADP-forming) subunit alpha: ACN6MT_17240.
- Acetate => Acetyl-CoA. ATP + Acetate + CoA <=> AMP + Diphosphate + Acetyl-CoA (R00235, EC 6.2.1.1). Catalysed by acetyl-CoA synthetase: acsA (ACN6MT_11095).
- Ethanol <=> Acetaldehyde. Ethanol + NAD+ <=> Acetaldehyde + NADH + H+ (R00754, EC 1.1.1.1). Catalysed by alcohol dehydrogenase: ACN6MT_17195, ACN6MT_22040; acetaldehyde dehydrogenase / alcohol dehydrogenase: adhE (ACN6MT_26080), adhE (ACN6MT_29080).
- D-Glucose => alpha-D-Glucose 6-phosphate. Protein N(pi)-phospho-L-histidine + D-Glucose <=> Protein histidine + alpha-D-Glucose 6-phosphate (R02738, EC 2.7.1.199). Catalysed by glucose PTS system EIICBA or EIICB component: ptsG (ACN6MT_02105).

[Modules complete in this genome]
- Glycolysis, core module involving three-carbon compounds (M00002)
- Gluconeogenesis, oxaloacetate => fructose-6P (M00003)
- Glycolysis (Embden-Meyerhof pathway), glucose => pyruvate (M00001)
